DTDP-L-rhamnose biosynthesis in Achromobacter agilis

Class: Carbohydrate biosynthesis. Proteins placed by automatic annotation (unreviewed entries).

Member: dTDP-4-dehydrorhamnose 3,5-epimerase (EC 5.1.3.13). Genes: rmlC (AGI3411_00268, A0A446C2N4)
  dTDP-4-dehydro-6-deoxy-alpha-D-glucose = dTDP-4-dehydro-beta-L-rhamnose [RHEA:16969]
Member: dTDP-4-dehydrorhamnose reductase (EC 1.1.1.133). Genes: rmlD (AGI3411_00292, A0A446C2J0), rfbD_1 (AGI3411_00266, A0A446C2N3), rfbD_2 (AGI3411_05609, A0A446CXF1)
  dTDP-beta-L-rhamnose + NADP(+) = dTDP-4-dehydro-beta-L-rhamnose + NADPH + H(+) [RHEA:21796]
